Organism: Phaeoacremonium minimum UCRPA7. Proteins placed by automatic annotation (unreviewed entries).

Sub-pathway: (R)-lactate from methylglyoxal
Step 1 of 2: lactoylglutathione lyase (EC 4.4.1.5). Genes: UCRPA7_4616 (R8BKI1)
  (R)-S-lactoylglutathione = methylglyoxal + glutathione [RHEA:19069]
Step 2 of 2: hydroxyacylglutathione hydrolase (EC 3.1.2.6). Genes: UCRPA7_5779 (R8BGZ0)
  an S-(2-hydroxyacyl)glutathione + H2O = a 2-hydroxy carboxylate + glutathione + H(+) [RHEA:21864]

Pathway: methylglyoxal degradation (secondary metabolite metabolism) in Phaeoacremonium minimum UCRPA7.
